# Vancomycin resistance - Afipia carboxidovorans OM4
KEGG pathway oco01502
Organism: Afipia carboxidovorans OM4 (Prokaryotes > Bacteria > Alphaproteobacteria > Afipia)
Projected from a reference pathway through KEGG orthologs, so not all of it need apply to this organism.
Class: Human Diseases > Drug resistance: antimicrobial

Vancomycin (VCM) is a glycopeptide antibiotic agent that inhibits the synthesis of peptidolgycan in the production of bacterial cell walls. It is active in most Gram-positive bacteria and acts by binding to the D-Ala-D-Ala C-terminus of pentapeptide, thus blocking the addition of subunits to the peptidoglycan backbone. The resistance to VCM was first described among enterococci in the late 1980s in Europe. Subsequently, vancomycin-resistant enteococci (VRE) have been observed in many countries. The genes encoding resistance are carried on plasmids that can tranfer themselves from cell to cell and on tranponsons that can jump from plamids to the chromosome. Up to now, at least six resistance operon types are characterized, namely VanA, VanB, VanC, VanD, VanE and VanG. The VanA and VanB operons are detected on plasmids or in the chromosome, whereas the rest are found in the chromosome. In addition, Streptomyces, which is non-pathogenic, non-glycopeptide-producing actinomycete, also shows high-level resistance to VCM. In Streptomyces, novel genes (vanK and vanJ) are characterized with no counterparts found in the resistance clusters of pathogenic bacteria. The expression of vancomycin resistance pathway is induced by the VanS-VanR two component system, and D-Ala-D-Lac or D-Ala-D-Ser dipsipeptides are formed in place of D-Ala-D-Ala dipeptide. Thus, VCM cannot bind to pentadepsipeptide[D-Lac] or pentadepsipeptide[D-Ser]. The D-Ala-D-Lac variation shows high levels of resistance to VCM, especially in VanA type, wheras the D-Ala-D-Ser variation shows low levels of resistance. The modified pepidoglycan can interact with cross-linking enzymes (PBPs), thus cell wall is successfully formed.

[Genes]
- ddl (OCA4_c27210): D-alanine--D-alanine ligase Ddl [K01921; EC 6.3.2.4]
- alr (OCA4_c16670): alanine racemase Alr [K01775; EC 5.1.1.1]
- murF (OCA4_c27300): UDP-N-acetylmuramoylalanyl-D-glutamyl-2,6-diaminopimelate--D-alanyl-D-alanyl ligase MurF [K01929; EC 6.3.2.10]
- mraY (OCA4_c27290): phospho-N-acetylmuramoyl-pentapeptide-transferase MraY [K01000; EC 2.7.8.13]
- murG (OCA4_c27250): UDP-N-acetylglucosamine--N-acetylmuramyl-(pentapeptide) pyrophosphoryl-undecaprenol N-acetylglucosamine transferase MurG [K02563; EC 2.4.1.227]
